DNA damage response > base excision repair (BER) > methyladenine-DNA glycosylase (MAG)
Sequoiadendron giganteum, MapMan bin assignment (PLAZA 5.0)

Identifier: 14.5.3
Parent bin: DNA damage response > base excision repair (BER)

Genes assigned to this bin (1):
- SEGI_25756
